A KEGG organism pathway
Organism: Paraburkholderia kirstenboschensis (Prokaryotes > Bacteria > Betaproteobacteria > Paraburkholderia)
Genes are placed on KEGG's reference pathway by orthology. The organism may not use every step.

Reactions:
* trans,trans-Farnesyl diphosphate => Presqualene diphosphate. 2 trans,trans-Farnesyl diphosphate <=> Diphosphate + Presqualene diphosphate (R00702, EC 2.5.1.21). Catalysed by farnesyl-diphosphate farnesyltransferase: RW095_13180.
* Presqualene diphosphate => Squalene. Presqualene diphosphate + NADPH + H+ <=> Diphosphate + Squalene + NADP+ (R02872, EC 2.5.1.21). Catalysed by farnesyl-diphosphate farnesyltransferase: RW095_13180.

This pathway is Steroid biosynthesis - Paraburkholderia kirstenboschensis.
KEGG pathway pkf00100
Class: Metabolism > Lipid metabolism
